Mureine biosynthesis in Arenibacter algicola SMS7

Genome GCF_002234495.1 (Bacteroidota); 11 of 11 orthologous groups present.

- MurA, UDP-N-acetylglucosamine enolpyruvyl transferase (COG0766; EC 2.5.1.7): AREALGSMS7_RS18835 (WP_031443817.1, 435 aa)
  phosphoenolpyruvate + UDP-N-acetyl-alpha-D-glucosamine = UDP-N-acetyl-3-O-(1-carboxyvinyl)-alpha-D-glucosamine + phosphate
- MurB, UDP-N-acetylmuramate dehydrogenase (COG0812; 1.3.1.98): AREALGSMS7_RS00445 (WP_093976837.1, 338 aa)
  UDP-N-acetyl-alpha-D-muramate + NADP(+) = UDP-N-acetyl-3-O-(1-carboxyvinyl)-alpha-D-glucosamine + NADPH + H(+)
- MurC, UDP-N-acetylmuramate-alanine ligase (COG0773; EC 6.3.2.8): AREALGSMS7_RS01900 (WP_093977029.1, 453 aa), AREALGSMS7_RS12215 (WP_093978562.1, 453 aa)
  UDP-N-acetyl-alpha-D-muramate + L-alanine + ATP = UDP-N-acetyl-alpha-D-muramoyl-L-alanine + ADP + phosphate + H(+)
- MurD, UDP-N-acetylmuramoylalanine-D-glutamate ligase (COG0771; EC 6.3.2.9): AREALGSMS7_RS12200 (WP_093978559.1, 444 aa)
  UDP-N-acetyl-alpha-D-muramoyl-L-alanine + D-glutamate + ATP = UDP-N-acetyl-alpha-D-muramoyl-L-alanyl-D-glutamate + ADP + phosphate + H(+)
- MurE, UDP-N-acetylmuramyl tripeptide synthase (COG0769; EC 6.3.2.13): AREALGSMS7_RS12190 (WP_093978558.1, 487 aa)
  UDP-N-acetyl-alpha-D-muramoyl-L-alanyl-D-glutamate + meso-2,6-diaminopimelate + ATP = UDP-N-acetyl-alpha-D-muramoyl-L-alanyl-gamma-D-glutamyl-meso-2,6-diaminopimelate + ADP + phosphate + H(+)
- MurF, UDP-N-acetylmuramyl pentapeptide synthase (COG0770; EC 6.3.2.10): AREALGSMS7_RS02075 (WP_093977056.1, 424 aa)
  UDP-N-acetyl-alpha-D-muramoyl-L-alanyl-gamma-D-glutamyl-L-lysine + D-alanyl-D-alanine + ATP = UDP-N-acetyl-alpha-D-muramoyl-L-alanyl-gamma-D-glutamyl-L-lysyl-D-alanyl-D-alanine + ADP + phosphate + H(+)
- Rfe, UDP-N-acetylmuramyl pentapeptide phosphotransferase/UDP-N-acetylglucosamine-1-phosphate transferase (COG0472; EC 2.7.8.13): AREALGSMS7_RS12195 (WP_031442637.1, 407 aa), AREALGSMS7_RS15945 (WP_093979121.1, 319 aa), AREALGSMS7_RS22340 (WP_093980128.1, 461 aa)
  UDP-N-acetyl-alpha-D-muramoyl-L-alanyl-gamma-D-glutamyl-L-lysyl-D-alanyl-D-alanine + di-trans,octa-cis-undecaprenyl phosphate = Mur2Ac(oyl-L-Ala-gamma-D-Glu-L-Lys-D-Ala-D-Ala)-di-trans,octa-cis-undecaprenyl diphosphate + UMP
- MurG, UDP-N-acetylglucosamine:LPS N-acetylglucosamine transferase (COG0707; EC 2.4.1.227): AREALGSMS7_RS12210 (WP_093978561.1, 364 aa)
  Mur2Ac(oyl-L-Ala-gamma-D-Glu-L-Lys-D-Ala-D-Ala)-di-trans,octa-cis-undecaprenyl diphosphate + UDP-N-acetyl-alpha-D-glucosamine = beta-D-GlcNAc-(1->4)-Mur2Ac(oyl-L-Ala-gamma-D-Glu-L-Lys-D-Ala-D-Ala)-di-trans,octa-cis-undecaprenyl diphosphate + UDP + H(+)
- MurI, Glutamate racemase (COG0796; EC 5.1.1.3): AREALGSMS7_RS01895 (WP_093977028.1, 263 aa)
  L-glutamate = D-glutamate
- DdlA, D-alanine-D-alanine ligase (COG1181; EC 6.3.2.4): AREALGSMS7_RS00255 (WP_093976815.1, 327 aa)
  2 D-alanine + ATP = D-alanyl-D-alanine + ADP + phosphate + H(+)
- Alr, Alanine racemase (COG0787; EC 5.1.1.1): AREALGSMS7_RS05945 (WP_093977634.1, 368 aa)
  L-alanine = D-alanine
